# GNB1, GNGT1

Organism: Mus musculus

## Subunits
Guanine nucleotide-binding protein G(I)/G(S)/G(T) subunit beta-1 (Gnb1, UniProt P62874). Guanine nucleotide-binding proteins (G proteins) are involved as a modulator or transducer in various transmembrane signaling systems. The beta and gamma chains are required for the GTPase activity, for replacement of GDP by GTP, and for G protein-effector interaction (By similarity).
Guanine nucleotide-binding protein G(T) subunit gamma-T1 (Gngt1, UniProt Q9CR01). Guanine nucleotide-binding proteins (G proteins) are involved as a modulator or transducer in various transmembrane signaling systems. The beta and gamma chains are required for the GTPase activity, for replacement of GDP by GTP, and for G protein-effector interaction.

## Regulation
C-X-C chemokine receptor type 4 activates (+) GNB1, GNGT1
GNB1, GNGT1 activates (+) GTPase HRas
GNB1, GNGT1 activates (+) Phosphatidylinositol 4-phosphate 3-kinase C2 domain-containing subunit gamma
GNB1, GNGT1 activates (+) PI3K